L-alanine degradation via dehydrogenase pathway in Micromonospora avicenniae

Class: Amino-acid degradation. Proteins placed by automatic annotation (unreviewed entries).

Sub-pathway: NH(3) and pyruvate from L-alanine
Step 1 of 1: alanine dehydrogenase (EC 1.4.1.1). Genes: SAMN05444858_11822 (A0A1N7DRU5)
  L-alanine + NAD(+) + H2O = pyruvate + NH4(+) + NADH + H(+) [RHEA:18405]
